L-methionine biosynthesis via salvage pathway in Actinobacillus indolicus

Class: Amino-acid biosynthesis. Proteins placed by automatic annotation (unreviewed entries).

Sub-pathway: S-methyl-5-thio-alpha-D-ribose 1-phosphate from S-methyl-5'-thioadenosine (hydrolase route)
Step 1 of 2: adenosylhomocysteine nucleosidase (EC 3.2.2.9); methylthioadenosine nucleosidase (EC 3.2.2.16). Genes: mtnN (EXH44_05265, A0A4P7CJ92)
  S-methyl-5'-thioadenosine + H2O = 5-(methylsulfanyl)-D-ribose + adenine [RHEA:13617]
  S-adenosyl-L-homocysteine + H2O = S-(5-deoxy-D-ribos-5-yl)-L-homocysteine + adenine [RHEA:17805]
  5'-deoxyadenosine + H2O = 5-deoxy-D-ribose + adenine [RHEA:29859]
